Organism: Heterocephalus glaber
Source: Rat Genome Database Pathway Ontology annotations
Evidence codes: ISO sequence orthology

Genes annotated directly (6):
- G6pd (glucose-6-phosphate dehydrogenase): ISO from SMPDB; ISO PMID:2843500
- Pgd (phosphogluconate dehydrogenase): ISO from SMPDB; ISO PMID:2843500
- Rpe (ribulose-5-phosphate-3-epimerase): ISO from SMPDB; ISO PMID:2843500
- Rpia (ribose 5-phosphate isomerase A): ISO from SMPDB; ISO PMID:2843500
- Taldo1 (transaldolase 1): ISO from SMPDB; ISO PMID:2843500
- Tkt (transketolase): ISO from SMPDB; ISO PMID:2843500

Genes annotated directly: ISO from SMPDB (9):
- Fbp1 (fructose-bisphosphatase 1)
- Rbks (ribokinase)
- Aldoa (aldolase, fructose-bisphosphate A)
- Gpi (glucose-6-phosphate isomerase)
- Pgls (6-phosphogluconolactonase)
- Pgm1 (phosphoglucomutase 1)
- Prps1l1 (phosphoribosyl pyrophosphate synthetase 1 like 1)
- Pfkl (phosphofructokinase, liver type)
- Dera (deoxyribose-phosphate aldolase)

Pathway: pentose phosphate pathway
Those metabolic reactions involved in the generation of reducing equivalents and five carbon (pentose) sugars. The oxidative phase is irreversible; the non-oxidative is reversible.
Identifier: PW:0000045
Parent terms: is a glucose metabolic pathway
Child terms with annotated genes: pentose phosphate pathway - oxidative phase (3); pentose phosphate pathway - non-oxidative phase (4)
